Organism: Larkinella knui. Proteins placed by automatic annotation (unreviewed entries).

Sub-pathway: L-homocysteine from S-adenosyl-L-homocysteine
Step 1 of 1: adenosylhomocysteinase (EC 3.13.2.1). Genes: ahcY (EHT87_23125, A0A3P1CDK0)
  S-adenosyl-L-homocysteine + H2O = L-homocysteine + adenosine [RHEA:21708]

Pathway: L-homocysteine biosynthesis (amino-acid biosynthesis) in Larkinella knui.
